ubiquinol-6 biosynthesis from 4-aminobenzoate (yeast) in Penicillium polonicum
Subsystem of Ppolonicum (Penicillium-GEMs), a genome-scale metabolic model of Penicillium polonicum. It holds 4 reactions and 3 genes.
The model file names no subsystems; reactions are grouped by the subsystem or pathway that their identifiers have in BiGG, VMH, KEGG or MetaCyc, so a group may be only a fragment of its pathway.

reaction | equation | compartment | EC | gene rule | PMID
p-aminobenzoate:hexaprenyldiphosphate heaxaprenyltransferase | ALL-TRANS-HEXAPRENYL-DIPHOSPHATE_CCO-CYTOSOL + 4-aminobenzoate => diphosphate + 3-hexaprenyl-4-aminobenzoate | CCO-CYTOSOL | - | PENSP4T00000006440 | -
3-h3exaprenyl-4-aminobenzoate hydroxylase | NADPH + oxygen + 3-hexaprenyl-4-aminobenzoate + H+ => 3-hexaprenyl-4-amino-5-hydroxybenzoate + H2O + NADP+ | CCO-CYTOSOL | - | PENSP4T00000001108 | -
no name RXN3O-54 | 2-HEXAPRENYL-6-METHOXY-14-BENZOQUINOL_CCO-CYTOSOL + S-adenosyl-L-methionine => 2-HEXAPRENYL-3-METHYL-6-METHOXY-14-BENZ_CCO-CYTOSOL + S-adenosyl-L-homocysteine | CCO-CYTOSOL | - | unknown gene | -
no name ENZRXN-14642 | oxygen + 2-HEXAPRENYL-3-METHYL-6-METHOXY-14-BENZ_CCO-CYTOSOL + NADPH => 2-HEXAPRENYL-3-METHYL-5-HYDROXY-6-METHOX_CCO-CYTOSOL + NADP+ + H2O | CCO-CYTOSOL | - | PENSP4T00000003406 | -

Genes: PENSP4T00000003406, PENSP4T00000001108, PENSP4T00000006440